Hydrogen sulfide biosynthesis in Planktothrix paucivesiculata PCC 9631

Class: Sulfur metabolism. Proteins placed by automatic annotation (unreviewed entries).

Sub-pathway: sulfite from sulfate
Step 1 of 3: sulfate adenylyltransferase (EC 2.7.7.4). Genes: sat (PL9631_450086, A0A7Z9BVU0)
  sulfate + ATP + H(+) = adenosine 5'-phosphosulfate + diphosphate [RHEA:18133]
Step 2 of 3: adenylyl-sulfate kinase (EC 2.7.1.25). Genes: cysC (PL9631_240020, A0A7Z9E0G2)
  adenosine 5'-phosphosulfate + ATP = 3'-phosphoadenylyl sulfate + ADP + H(+) [RHEA:24152]
Step 3 of 3: phosphoadenylyl-sulfate reductase (thioredoxin) (EC 1.8.4.8). Genes: cysH (PL9631_560032, A0A7Z9BU56)
  [thioredoxin]-disulfide + sulfite + adenosine 3',5'-bisphosphate + 2 H(+) = [thioredoxin]-dithiol + 3'-phosphoadenylyl sulfate [RHEA:11724]
